# Lipoic acid metabolism - Rahnella victoriana
KEGG pathway rvc00785
Organism: Rahnella victoriana (Prokaryotes > Bacteria > Enterobacteria > Rahnella)
Projected from a reference pathway through KEGG orthologs, so not all of it need apply to this organism.
Class: Metabolism > Metabolism of cofactors and vitamins

[Pyruvate oxidation, pyruvate => acetyl-CoA (module M00307, complete in this genome)]
(1) Pyruvate + Thiamin diphosphate => 2-(alpha-Hydroxyethyl)thiamine diphosphate. Pyruvate + Thiamin diphosphate <=> 2-(alpha-Hydroxyethyl)thiamine diphosphate + CO2 (R00014, EC 1.2.4.1). Catalysed by pyruvate dehydrogenase E1 component: aceE (J9880_04045).
(2) 2-(alpha-Hydroxyethyl)thiamine diphosphate + Enzyme N6-(lipoyl)lysine <=> [Dihydrolipoyllysine-residue acetyltransferase] S-acetyldihydrolipoyllysine + Thiamin diphosphate (R03270, EC 1.2.4.1). Catalysed by pyruvate dehydrogenase E1 component: aceE.
(3) [Dihydrolipoyllysine-residue acetyltransferase] S-acetyldihydrolipoyllysine => Acetyl-CoA + Enzyme N6-(dihydrolipoyl)lysine. Acetyl-CoA + Enzyme N6-(dihydrolipoyl)lysine <=> CoA + [Dihydrolipoyllysine-residue acetyltransferase] S-acetyldihydrolipoyllysine (R02569, EC 2.3.1.12). Catalysed by pyruvate dehydrogenase E2 component (dihydrolipoyllysine-residue acetyltransferase): aceF (J9880_04040).
Alternative to steps 1-3: Pyruvate => Acetyl-CoA. Pyruvate + CoA + NAD+ <=> Acetyl-CoA + CO2 + NADH + H+ (R00209, EC 1.2.1.104). Catalysed by pyruvate dehydrogenase E1 component: aceE; dihydrolipoyl dehydrogenase: lpdA (J9880_04035); pyruvate dehydrogenase E2 component (dihydrolipoyllysine-residue acetyltransferase): aceF. Alternatively: 2 Reduced ferredoxin + Acetyl-CoA + CO2 + 2 H+ <=> 2 Oxidized ferredoxin + Pyruvate + CoA (R01196, EC 1.2.7.1). Catalysed by pyruvate-ferredoxin/flavodoxin oxidoreductase: nifJ (J9880_19075). Alternatively: Pyruvate + CoA + Oxidized flavodoxin <=> Acetyl-CoA + CO2 + Reduced flavodoxin (R10866, EC 1.2.8.1). Catalysed by pyruvate-ferredoxin/flavodoxin oxidoreductase: nifJ.
(4) Enzyme N6-(dihydrolipoyl)lysine <=> Enzyme N6-(lipoyl)lysine. Enzyme N6-(dihydrolipoyl)lysine + NAD+ <=> Enzyme N6-(lipoyl)lysine + NADH + H+ (R07618, EC 1.8.1.4). Catalysed by dihydrolipoyl dehydrogenase: lpdA.

[Lipoic acid biosynthesis, plants and bacteria, octanoyl-ACP => dihydrolipoyl-E2/H (module M00881, complete in this genome)]
(1) Octanoyl-[acp] => [Lipoyl-carrier protein E2]-N6-octanoyl-L-lysine. Octanoyl-[acp] + Lipoyl-carrier protein E2 <=> [Lipoyl-carrier protein E2]-N6-octanoyl-L-lysine + Acyl-carrier protein (R12427, EC 2.3.1.181). Catalysed by lipoyl(octanoyl) transferase: lipB (J9880_01775).
(2) [Lipoyl-carrier protein E2]-N6-octanoyl-L-lysine => Enzyme N6-(dihydrolipoyl)lysine. [Lipoyl-carrier protein E2]-N6-octanoyl-L-lysine + [Fe-S] cluster scaffold protein carrying a [4Fe-4S]2+ cluster + 2 S-Adenosyl-L-methionine + 2 Reduced [2Fe-2S] ferredoxin + 8 H+ <=> Enzyme N6-(dihydrolipoyl)lysine + [Fe-S] cluster scaffold protein + 2 Hydrogen sulfide + 4 Fe2+ + 2 L-Methionine + 2 5'-Deoxyadenosine + 2 Oxidized [2Fe-2S] ferredoxin (R12423, EC 2.8.1.8). Catalysed by lipoyl synthase: lipA (J9880_01785).
(3) From the substrate of step 1: Octanoyl-[acp] => [Glycine cleavage system H]-N6-octanoyl-L-lysine. Octanoyl-[acp] + Glycine cleavage system H <=> [Glycine cleavage system H]-N6-octanoyl-L-lysine + Acyl-carrier protein (R12428, EC 2.3.1.181). Catalysed by lipoyl(octanoyl) transferase: lipB.
(4) [Glycine cleavage system H]-N6-octanoyl-L-lysine => Dihydrolipoylprotein. [Glycine cleavage system H]-N6-octanoyl-L-lysine + [Fe-S] cluster scaffold protein carrying a [4Fe-4S]2+ cluster + 2 S-Adenosyl-L-methionine + 2 Reduced [2Fe-2S] ferredoxin + 8 H+ <=> Dihydrolipoylprotein + [Fe-S] cluster scaffold protein + 2 Hydrogen sulfide + 4 Fe2+ + 2 L-Methionine + 2 5'-Deoxyadenosine + 2 Oxidized [2Fe-2S] ferredoxin (R12424, EC 2.8.1.8). Catalysed by lipoyl synthase: lipA.

[Glycine cleavage system (module M00621, complete in this genome)]
(1) Glycine + Lipoylprotein <=> [Protein]-S8-aminomethyldihydrolipoyllysine + CO2 (R03425, EC 1.4.4.2). Catalysed by glycine cleavage system P protein (glycine dehydrogenase): gcvP (J9880_03125).
(2) [Protein]-S8-aminomethyldihydrolipoyllysine + Tetrahydrofolate <=> Dihydrolipoylprotein + 5,10-Methylenetetrahydrofolate + Ammonia (R04125, EC 2.1.2.10). Catalysed by glycine cleavage system T protein (aminomethyltransferase): gcvT (J9880_03135).
(3) Dihydrolipoylprotein <=> Lipoylprotein. Dihydrolipoylprotein + NAD+ <=> Lipoylprotein + NADH + H+ (R03815, EC 1.8.1.4). Catalysed by dihydrolipoyl dehydrogenase: lpdA.
(4) From the substrate of step 2: Glycine + Tetrahydrofolate => Ammonia + 5,10-Methylenetetrahydrofolate. Glycine + Tetrahydrofolate + NAD+ <=> 5,10-Methylenetetrahydrofolate + Ammonia + CO2 + NADH + H+ (R01221, EC 1.4.1.27). Catalysed by glycine cleavage system P protein (glycine dehydrogenase): gcvP; dihydrolipoyl dehydrogenase: lpdA; glycine cleavage system T protein (aminomethyltransferase): gcvT; glycine cleavage system H protein: gcvH (J9880_03130).

[Further reactions]
2-Oxoglutarate + Thiamin diphosphate => 3-Carboxy-1-hydroxypropyl-ThPP. 2-Oxoglutarate + Thiamin diphosphate <=> 3-Carboxy-1-hydroxypropyl-ThPP + CO2 (R00621, EC 1.2.4.2). Catalysed by 2-oxoglutarate dehydrogenase E1 component: sucA (J9880_01420).
3-Carboxy-1-hydroxypropyl-ThPP + Enzyme N6-(lipoyl)lysine <=> [Dihydrolipoyllysine-residue succinyltransferase] S-succinyldihydrolipoyllysine + Thiamin diphosphate (R03316, EC 1.2.4.2). Catalysed by 2-oxoglutarate dehydrogenase E1 component: sucA.
[Dihydrolipoyllysine-residue succinyltransferase] S-glutaryldihydrolipoyllysine => Enzyme N6-(dihydrolipoyl)lysine + Glutaryl-CoA. Glutaryl-CoA + Enzyme N6-(dihydrolipoyl)lysine <=> CoA + [Dihydrolipoyllysine-residue succinyltransferase] S-glutaryldihydrolipoyllysine (R02571, EC 2.3.1.61). Catalysed by 2-oxoglutarate dehydrogenase E2 component (dihydrolipoamide succinyltransferase): odhB (J9880_01415).
[Dihydrolipoyllysine-residue succinyltransferase] S-succinyldihydrolipoyllysine => Succinyl-CoA + Enzyme N6-(dihydrolipoyl)lysine. Succinyl-CoA + Enzyme N6-(dihydrolipoyl)lysine <=> CoA + [Dihydrolipoyllysine-residue succinyltransferase] S-succinyldihydrolipoyllysine (R02570, EC 2.3.1.61). Catalysed by 2-oxoglutarate dehydrogenase E2 component (dihydrolipoamide succinyltransferase): odhB.
(R)-Lipoate => Lipoyl-AMP. ATP + (R)-Lipoate <=> Diphosphate + Lipoyl-AMP (R07770, EC 6.3.1.20). Catalysed by lipoate---protein ligase: J9880_20945.
Octanoic acid => [Lipoyl-carrier protein E2]-N6-octanoyl-L-lysine. ATP + Octanoic acid + Lipoyl-carrier protein E2 <=> [Lipoyl-carrier protein E2]-N6-octanoyl-L-lysine + AMP + Diphosphate (R12429, EC 6.3.1.20). Catalysed by lipoate---protein ligase: J9880_20945.
(R)-Lipoate => Lipoylprotein. ATP + (R)-Lipoate + Glycine cleavage system H <=> Lipoylprotein + AMP + Diphosphate (R12433, EC 6.3.1.20). Catalysed by lipoate---protein ligase: J9880_20945.
Dihydrolipoate => Dihydrolipoyl-AMP. ATP + Dihydrolipoate <=> Dihydrolipoyl-AMP + Diphosphate (R12434). Catalysed by lipoate---protein ligase: J9880_20945.
(R)-Lipoate => Enzyme N6-(lipoyl)lysine. ATP + (R)-Lipoate + Lipoyl-carrier protein E2 <=> Enzyme N6-(lipoyl)lysine + AMP + Diphosphate (R12449, EC 6.3.1.20). Catalysed by lipoate---protein ligase: J9880_20945.

[Modules complete in this genome]
Glycine cleavage system (M00621)
Pyruvate oxidation, pyruvate => acetyl-CoA (M00307)
Lipoic acid biosynthesis, plants and bacteria, octanoyl-ACP => dihydrolipoyl-E2/H (M00881)
